Spermidine biosynthesis in Citrobacter rodentium ICC168

Class: Amine and polyamine biosynthesis. Proteins placed by automatic annotation (unreviewed entries).

Sub-pathway: spermidine from putrescine
Step 1 of 1: spermidine synthase (EC 2.5.1.16). Genes: speE (ROD_01321, D2THD7)
  S-adenosyl 3-(methylsulfanyl)propylamine + putrescine = S-methyl-5'-thioadenosine + spermidine + H(+) [RHEA:12721]
